EMBL GEMs Wolbachia endosymbiont of Drosophila simulans wNo: genome-scale metabolic model of Wolbachia endosymbiont of Drosophila simulans wNo
Built automatically with CarveMe from the RefSeq genome (Machado et al. 2018, PMID 30192979).

The model has 925 reactions, 774 metabolites and 222 genes. Metabolites by compartment: cytosol 560, periplasm 117, extracellular space 97.
The model file names no subsystems; reactions are grouped by the subsystem or pathway that their identifiers have in BiGG, VMH, KEGG or MetaCyc, so a group may be only a fragment of its pathway.

Subsystems (reactions, genes):
- Glycerophospholipid metabolism: 117, 11
- Exchange and demand reactions: 101, 0
- Cell Envelope Biosynthesis: 99, 23
- Cofactor and Prosthetic Group Biosynthesis: 80, 52
- Transport, Inner Membrane: 68, 9
- Nucleotide Salvage Pathway: 54, 12
- Transport: 47, 11
- Transport, extracellular: 26, 7
- Inorganic Ion Transport and Metabolism: 23, 10
- Membrane Lipid Metabolism: 22, 8
- Purine and Pyrimidine Biosynthesis: 21, 18
- Transport, Outer Membrane Porin: 18, 0
- Alternate Carbon Metabolism: 17, 9
- Arginine and proline metabolism: 15, 6
- Lipopolysaccharide Biosynthesis / Recycling: 14, 2
- Murein Recycling: 12, 6
- PHAs Metabolism: 10, 1
- Threonine and Lysine Metabolism: 10, 8
- Citric Acid Cycle: 9, 7
- Glycolysis / Gluconeogenesis: 9, 9
- Membrane Metabolism: 9, 0
- Cysteine Metabolism: 8, 8
- Murein Biosynthesis: 8, 2
- Folate Metabolism: 7, 4
- Reactions with no subsystem: 7, 5
- 4 hydroxyphenylacetate catabolism: 6, 1
- Pentose phosphate pathway: 6, 3
- Tyrosine metabolism: 5, 0
- Oxidative Phosphorylation: 5, 8
- Methionine Metabolism: 4, 2
- Pyrimidine metabolism: 4, 2
- Fatty Acid Metabolism: 4, 0
- Anaplerotic Reactions: 4, 3
- Transport, Outer Membrane: 3, 0
- Riboflavin metabolism: 3, 4
- Nucleotide Metabolism: 3, 3
- TCA cycle: 3, 2
- Galactose metabolism: 3, 0
- Tyrosine, Tryptophan, and Phenylalanine Metabolism: 3, 1
- Lipids: 2, 0
- Nucleotides and nucleic acids: 2, 1
- Alanine and Aspartate Metabolism: 2, 1
- Aromatic Compound degradation: 2, 0
- Purine metabolism: 2, 0
- Polyprenyl Metabolism: 2, 1
- Glycine and Serine Metabolism: 2, 1
- Glutamate metabolism: 2, 2
- Central Metabolism: 2, 1
- Biomass and maintenance functions: 2, 2
- Pentose and glucuronate interconversions: 2, 0
- Glycine, serine, alanine, and threonine metabolism: 2, 2
- Valine, leucine, and isoleucine metabolism: 2, 0
- Benzoate degradation: 1, 0
- Aminosugars metabolism: 1, 0
- Vitamins & Cofactor Biosynthesis: 1, 0
- Nucleotides: 1, 1
- Purine metabolism (De novo): 1, 2
- Ubiquinone Biosynthesis: 1, 0
- ATP-driven transport: 1, 0
- Phenylacetyl-CoA pathway: 1, 0
- Tetrahydrobiopterin: 1, 1
- Respiratory chain: 1, 0
- Fatty acid synthesis: 1, 0
- Putative Transporters: 1, 0
- DGLU transport: 1, 0
- Glutathione metabolism: 1, 0
- Butanoate metabolism: 1, 0
- Citrate cycle (TCA cycle): 1, 1
- Channel-type facilitator: 1, 1
- Carbohydrates and related molecules: 1, 0
- Inositol phosphate metabolism: 1, 0
- NAD Metabolism: 1, 1
- Nitrite metabolism: 1, 1
- Amino Acid Metabolism: 1, 0
- Pyruvate metabolism: 1, 0
- Phenylalanine metabolism: 1, 0
- Homogentisate Pathway: 1, 0
- Propanoate metabolism: 1, 1
- Respiration: 1, 0
- Histidine metabolism: 1, 1
- Amino acids and related molecules: 1, 0
- Energy Metabolism: 1, 0
- Cofactor and Prosthetic Group Metabolism: 1, 2
- Thiamine metabolism: 1, 1

Biomass reaction Biomass reaction: 0.000215957 10-Formyltetrahydrofolate + 0.497466 L-Alanine + 0.000215957 S-Adenosyl-L-methionine + 0.286451 L-Arginine + 0.233442 L-Asparagine + 0.233442 L-Aspartate + 52.4155 ATP + 0.00504062 Calcium + 0.00504062 Chloride + 0.000557809 Coenzyme A + 9.68419e-05 Co2+ + 0.129292 CTP + 0.000686609 Cu2+ + 0.0886878 L-Cysteine + 0.0253397 DATP + 0.0261638 DCTP + 0.0261638 DGTP + 0.0253397 DTTP + 0.000215957 Flavin adenine dinucleotide oxidized + 0.00650293 Fe2+ + 0.00756142 Fe3+ + 0.254849 L-Glutamine + 0.254849 L-Glutamate + 0.59329 Glycine + 0.208303 GTP + 47.0666 H2O + 0.0917461 L-Histidine + 0.281354 L-Isoleucine + 0.189029 Potassium + 0.436303 L-Leucine + 0.332324 L-Lysine + 0.148832 L-Methionine + 0.00840103 Magnesium + 0.000215957 5,10-Methylenetetrahydrofolate + 0.000669178 Mn2+ + 9.68419e-05 Menaquinol 8 + 0.00177318 Nicotinamide adenine dinucleotide + 0.000432883 Nicotinamide adenine dinucleotide phosphate + 0.179414 L-Phenylalanine + 0.214074 L-Proline + 0.000215957 Pyridoxal 5'-phosphate + 0.000215957 Riboflavin + 0.208977 L-Serine + 0.004201 Sulfate + 0.000215957 5,6,7,8-Tetrahydrofolate + 0.000215957 Thiamine diphosphate + 0.245675 L-Threonine + 0.0550478 L-Tryptophan + 0.133541 L-Tyrosine + 0.0968419 Undecaprenyl-diphospho-N-acetylmuramoyl-(N-acetylglucosamine)-L-ala-D-glu-meso-2,6-diaminopimeloyl-D-ala-D-ala + 0.139553 UTP + 0.409798 L-Valine + 0.000330231 Zinc => 52.2462 ADP + 52.2462 H+ + 52.242 Phosphate + 0.749462 Diphosphate